One subsystem of Path2Models BMID000000142784, a genome-scale metabolic model of Leishmania mexicana (strain MHOM/GT/2001/U1103): 13 reactions and 11 genes.
The model assigns no subsystems; reactions are grouped by the KEGG pathway of their KEGG reaction, so a group may be only a fragment of its pathway. Arrows are two-way because the pipeline did not curate directions.

reaction | equation | compartment | EC | gene rule | PMID
D-fructose-1,6-bisphosphate D-glyceraldehyde-3-phosphate-lyase (glycerone-phosphate-forming) | D-fructofuranose 1,6-bisphosphate(4-) ⇌ D-glyceraldehyde 3-phosphate + glycerone phosphate | intracellular | 4.1.2.13 | LMXM_36_1260 | -
D-glyceraldehyde-3-phosphate aldose-ketose-isomerase | glycerone phosphate ⇌ D-glyceraldehyde 3-phosphate | intracellular | 5.3.1.1 | LMXM_24_0850 | -
D-Fructose 1-phosphate D-glyceraldehyde-3-phosphate-lyase | D-glyceraldehyde + glycerone phosphate ⇌ D-fructofuranose 1-phosphate(2-) | intracellular | 4.1.2.13 | LMXM_36_1260 | -
ATP:D-fructose-6-phosphate 1-phosphotransferase | H(+) + D-fructofuranose 1,6-bisphosphate(4-) + ADP ⇌ ATP + beta-D-fructofuranose 6-phosphate(2-) | intracellular | 2.7.1.11 | LMXM_08_29_2510 or LMXM_04_1160 | -
D-Fructose-1,6-bisphosphate 1-phosphohydrolase | H2O + D-fructofuranose 1,6-bisphosphate(4-) ⇌ beta-D-fructofuranose 6-phosphate(2-) + phosphate | intracellular | 3.1.3.11 | LMXM_04_1160 or LMXM_08_29_2510 | -
ATP:D-fructose 6-phosphotransferase | H(+) + ADP + beta-D-fructofuranose 6-phosphate(2-) ⇌ beta-D-fructofuranose + ATP | intracellular | 2.7.1.1, 2.7.1.4 | LMXM_21_0240 or LMXM_21_0250 | -
beta-D-fructose-2,6-bisphosphate 2-phosphohydrolase | H2O + beta-D-fructofuranose 2,6-bisphosphate(4-) ⇌ beta-D-fructofuranose 6-phosphate(2-) + phosphate | intracellular | 3.1.3.25, 3.1.3.46 | LMXM_26_0310 or LMXM_36_0150 | -
D-mannose-6-phosphate aldose-ketose-isomerase | beta-D-fructofuranose 6-phosphate(2-) ⇌ D-mannopyranose 6-phosphate(2-) | intracellular | 5.3.1.8 | LMXM_31_1580 | -
ATP:D-mannose 6-phosphotransferase | H(+) + D-mannopyranose 6-phosphate(2-) + ADP ⇌ D-mannopyranose + ATP | intracellular | 2.7.1.1, 2.7.1.7 | LMXM_21_0240 or LMXM_21_0250 | -
Protein-N(pai)-phosphohistidine:sugar N(pai)-phosphotransferase | 2 H(+) + D-mannopyranose 6-phosphate(2-) + Protein histidine ⇌ D-mannopyranose + Protein N(pi)-phospho-L-histidine | intracellular | 2.7.1.69 | LMXM_21_0240 or LMXM_21_0250 | -
ATP:6-deoxy-L-galactose 1-phosphotransferase | H(+) + beta-L-fucose 1-phosphate(2-) + ADP ⇌ ATP + L-fucose | intracellular | 2.7.1.52 | LMXM_16_0480 | -
GTP:alpha-D-mannose-1-phosphate guanylyltransferase | H(+) + GTP + alpha-D-mannose 1-phosphate(2-) ⇌ diphosphate(3-) + GDP-alpha-D-mannose | intracellular | 2.7.7.13 | LMXM_23_0110 | -
GDP:D-mannose-1-phosphate guanylyltransferase | H(+) + GDP-alpha-D-mannose + phosphate ⇌ H(+) + GDP(2-) + alpha-D-mannose 1-phosphate(2-) | intracellular | 2.7.7.22 | LMXM_23_0110 | -

Subsystem: Fructose and mannose metabolism